LPS lipid A biosynthesis in Desulfotruncus arcticus DSM 17038

Class: Bacterial outer membrane biogenesis. Proteins placed by automatic annotation (unreviewed entries).

Member: UDP-N-acetylglucosamine diphosphorylase (EC 2.7.7.23); glucosamine-1-phosphate N-acetyltransferase (EC 2.3.1.157). Genes: glmU (SAMN05660649_03450, A0A1I2WDW8)
  N-acetyl-alpha-D-glucosamine 1-phosphate + UTP + H(+) = UDP-N-acetyl-alpha-D-glucosamine + diphosphate [RHEA:13509]
  alpha-D-glucosamine 1-phosphate + acetyl-CoA = N-acetyl-alpha-D-glucosamine 1-phosphate + CoA + H(+) [RHEA:13725]
